Pathway: Glycerophospholipid metabolism - Rivularia sp. PCC 7116
KEGG pathway riv00564
Organism: Rivularia sp. PCC 7116 (Prokaryotes > Bacteria > Cyanobacteriota > Rivularia)
Genes are placed on KEGG's reference pathway by orthology. The organism may not use every step.
Class: Metabolism > Lipid metabolism

Phosphatidylethanolamine (PE) biosynthesis, PA => PS => PE (module M00093, partly present):
(1) Phosphatidate => CDP-diacylglycerol. CTP + Phosphatidate <=> Diphosphate + CDP-diacylglycerol (R01799, EC 2.7.7.41). Catalysed by phosphatidate cytidylyltransferase: Riv7116_0799.
(2) CDP-diacylglycerol => Phosphatidylserine. Reaction R01800. No gene is listed for this step.
(3) Phosphatidylserine => Phosphatidylethanolamine. Phosphatidylserine <=> Phosphatidylethanolamine + CO2 (R02055, EC 4.1.1.65). Catalysed by phosphatidylserine decarboxylase: Riv7116_1635.

Further reactions:
* 1,2-Diacyl-sn-glycerol => Phosphatidate. ATP + 1,2-Diacyl-sn-glycerol <=> ADP + Phosphatidate (R02240, EC 2.7.1.107). Catalysed by diacylglycerol kinase (ATP): Riv7116_4148.
* sn-Glycero-3-phosphocholine => sn-Glycerol 3-phosphate + Choline. sn-Glycero-3-phosphocholine + H2O <=> Choline + sn-Glycerol 3-phosphate (R01030, EC 3.1.4.46). Catalysed by glycerophosphoryl diester phosphodiesterase: Riv7116_5976, Riv7116_5978.
* sn-Glycerol 3-phosphate <=> Glycerone phosphate. sn-Glycerol 3-phosphate + NAD+ <=> Glycerone phosphate + NADH + H+ (R00842, EC 1.1.1.94). Catalysed by glycerol-3-phosphate dehydrogenase (NAD(P)+): Riv7116_1278.
* 1-Acyl-sn-glycerol 3-phosphate => Phosphatidate. Phosphatidate + CoA <=> 1-Acyl-sn-glycerol 3-phosphate + Acyl-CoA (R02241, EC 2.3.1.51). Catalysed by 1-acyl-sn-glycerol-3-phosphate acyltransferase: Riv7116_0102.
* sn-Glycerol 3-phosphate <=> Glycerone phosphate. sn-Glycerol 3-phosphate + NADP+ <=> Glycerone phosphate + NADPH + H+ (R00844, EC 1.1.1.94). Catalysed by glycerol-3-phosphate dehydrogenase (NAD(P)+): Riv7116_1278.
* sn-Glycerol 3-phosphate => 1-Acyl-sn-glycerol 3-phosphate. Acyl phosphate + sn-Glycerol 3-phosphate <=> 1-Acyl-sn-glycerol 3-phosphate + Orthophosphate (R12241, EC 2.3.1.275). Catalysed by acyl phosphate:glycerol-3-phosphate acyltransferase: Riv7116_5936.
* sn-Glycero-3-phosphoethanolamine => Ethanolamine + sn-Glycerol 3-phosphate. sn-Glycero-3-phosphoethanolamine + H2O <=> Ethanolamine + sn-Glycerol 3-phosphate (R01470, EC 3.1.4.46). Catalysed by glycerophosphoryl diester phosphodiesterase: Riv7116_5976, Riv7116_5978.
* CDP-diacylglycerol => Phosphatidylglycerophosphate. CDP-diacylglycerol + sn-Glycerol 3-phosphate <=> CMP + Phosphatidylglycerophosphate (R01801, EC 2.7.8.5). Catalysed by CDP-diacylglycerol---glycerol-3-phosphate 3-phosphatidyltransferase: Riv7116_1116.
* Phosphatidylglycerophosphate => Phosphatidylglycerol. Phosphatidylglycerophosphate + H2O <=> Phosphatidylglycerol + Orthophosphate (R02029, EC 3.1.3.27). Catalysed by phosphatidylglycerophosphatase: Riv7116_6391.
* Phosphatidylglycerol => Cardiolipin. 2 Phosphatidylglycerol <=> Cardiolipin + Glycerol (R07390, EC 2.7.8.-). Catalysed by cardiolipin synthase A/B: Riv7116_3892.
